Glycerophospholipid metabolism in Candidatus Syntropharchaeum caldarium

Class: Membrane lipid metabolism. Proteins placed by automatic annotation (unreviewed entries).

Member: sn-glycerol-1-phosphate dehydrogenase (EC 1.1.1.261). Genes: egsA (SCAL_000663, A0A1F2P9Y6)
  sn-glycerol 1-phosphate + NAD(+) = dihydroxyacetone phosphate + NADH + H(+) [RHEA:21412]
  sn-glycerol 1-phosphate + NADP(+) = dihydroxyacetone phosphate + NADPH + H(+) [RHEA:21416]
Member: phosphoglycerol geranylgeranyltransferase (EC 2.5.1.41). Genes: SCAL_001618 (A0A1F2P7Q8)
  sn-glycerol 1-phosphate + (2E,6E,10E)-geranylgeranyl diphosphate = sn-3-O-(geranylgeranyl)glycerol 1-phosphate + diphosphate [RHEA:23404]
Member: CDP-2,3-bis-(O-geranylgeranyl)-sn-glycerol synthase (EC 2.7.7.67). Genes: carS (SCAL_000557, A0A1F2P994)
  2,3-bis-O-(geranylgeranyl)-sn-glycerol 1-phosphate + CTP + H(+) = CDP-2,3-bis-O-(geranylgeranyl)-sn-glycerol + diphosphate [RHEA:25690]
Member: 2,3-bis-O-geranylgeranyl-sn-glycero-phospholipid reductase (EC 1.3.7.11). Genes: SCAL_000614 (A0A1F2PAA1)
  a 2,3-bis-O-phytanyl-sn-glycerol 1-phospholipid + 8 A = a 2,3-bis-O-(geranylgeranyl)-sn-glycerol 1-phospholipid + 8 AH2 [RHEA:64376]
  CDP-2,3-bis-O-(geranylgeranyl)-sn-glycerol + 8 AH2 = CDP-2,3-bis-O-(phytanyl)-sn-glycerol + 8 A [RHEA:84207]
  archaetidylserine + 8 AH2 = 2,3-bis-O-phytanyl-sn-glycero-3-phospho-L-serine + 8 A [RHEA:84215]
  a 2,3-bis-O-phytanyl-sn-glycerol 1-phospholipid + 8 oxidized 2[4Fe-4S]-[ferredoxin] = a 2,3-bis-O-(geranylgeranyl)-sn-glycerol 1-phospholipid + 8 reduced 2[4Fe-4S]-[ferredoxin] + 16 H(+) [RHEA:54324]
  2,3-bis-O-(phytanyl)-sn-glycerol 1-phosphate + 8 oxidized 2[4Fe-4S]-[ferredoxin] = 2,3-bis-O-(geranylgeranyl)-sn-glycerol 1-phosphate + 8 reduced 2[4Fe-4S]-[ferredoxin] + 16 H(+) [RHEA:36159]
